NAD(+) biosynthesis in Haloferax marisrubri

Class: Cofactor biosynthesis. Proteins placed by automatic annotation (unreviewed entries).

Sub-pathway: NAD(+) from deamido-NAD(+) (ammonia route)
Step 1 of 1: NAD(+) synthase (EC 6.3.1.5). Genes: nadE (AUR65_007835, A0A2P4NQB0)
  deamido-NAD(+) + NH4(+) + ATP = AMP + diphosphate + NAD(+) + H(+) [RHEA:21188]

Sub-pathway: NAD(+) from nicotinamide D-ribonucleotide
Step 1 of 1: nicotinamide-nucleotide adenylyltransferase (EC 2.7.7.1). Genes: AUR65_000160 (A0A2P4NW24)
  beta-nicotinamide D-ribonucleotide + ATP + H(+) = diphosphate + NAD(+) [RHEA:21360]

Sub-pathway: quinolinate from L-kynurenine
Step 2 of 3: kynureninase (EC 3.7.1.3). Genes: kynU (AUR65_010910, A0A2P4NRW4)
  3-hydroxy-L-kynurenine + H2O = 3-hydroxyanthranilate + L-alanine + H(+) [RHEA:25143]
  L-kynurenine + H2O = anthranilate + L-alanine + H(+) [RHEA:16813]

Sub-pathway: quinolinate from iminoaspartate
Step 1 of 1: quinolinate synthase (EC 2.5.1.72). Genes: nadA (AUR65_011320, A0A2P4NS31)
  iminosuccinate + dihydroxyacetone phosphate = quinolinate + phosphate + 2 H2O + H(+) [RHEA:25888]

Sub-pathway: nicotinate D-ribonucleotide from quinolinate
Step 1 of 1: nicotinate-nucleotide diphosphorylase (carboxylating) (EC 2.4.2.19). Genes: nadC (AUR65_011310, A0A2P4NS55)
  nicotinate beta-D-ribonucleotide + CO2 + diphosphate = quinolinate + 5-phospho-alpha-D-ribose 1-diphosphate + 2 H(+) [RHEA:12733]

Not placed at a step:
Other members. Genes: AUR65_011315 (A0A2P4NS45)
